Pathway: beta-Lactam resistance - Acetoanaerobium sticklandii
KEGG pathway cst01501
Organism: Acetoanaerobium sticklandii (Prokaryotes > Bacteria > Clostridia > Acetoanaerobium)
The steps and any description are KEGG's general ones. This genome's genes are matched to them by orthology.
Class: Human Diseases > Drug resistance: antimicrobial

The beta-lactam antibiotics are the most widely used group of antibiotics, which exert their effect by interfering with the structural crosslinking of peptidoglycans in bacterial cell walls. Over the past decades, a rapid increase in the number of beta-lactam-resistant clinical isolates is observed. Bacterial resistance to beta-lactam antibiotics can be achieved by any of the following strategies: producing inactivating enzymes called beta-lactamases, altering the beta-lactam targets of penicillin-binding proteins (PBPs), reducing transport of beta-lactams into the periplasmic space via changes in porins, and using the mechanisms for exclusion of beta-lactams by way of efflux pumps. Resistance may result from intrinsic properties of organisms, through gene mutations, and through plasmid- and transposon-specified genes.

Interactions and regulation (reference wiring, genes placed by orthology)
- beta-Lactam antibiotics inhibits CLOST_1328 [mrcA], CLOST_1392 [mrdA] and the complex of CLOST_0457 [acrB]/CLOST_0721 [acrB] + CLOST_0456 [acrA]/CLOST_0720 [acrA].
- beta-Lactam antibiotics indirectly activates oppA group (oppA, oppB, oppC, oppD, oppF).

Genes
- oppA (CLOST_0585): oligopeptide transporter subunit; periplasmic-binding component of ABC superfamily [K15580]
- oppB (CLOST_0581): oligopeptide transporter subunit; membrane component of ABC superfamily [K15581]
- oppC (CLOST_0582): oligopeptide transporter subunit; membrane component of ABC superfamily [K15582]
- oppD (CLOST_0583): oligopeptide transporter subunit; ATP-binding component of ABC superfamily [K15583]
- oppF (CLOST_0584): oligopeptide transporter subunit; ATP-binding component of ABC superfamily [K10823]
- CLOST_0456: putative Efflux transporter, RND family, MFP subunit precursor [K03585]
- CLOST_0720: protein of unknown function [K03585]
- CLOST_0457: Acriflavin resistance protein [K18138]
- CLOST_0721: putative Acriflavin resistance protein [K18138]
- CLOST_1328: Penicillin-binding protein, 1A family precursor [K05366; EC 2.4.99.28, 3.4.16.4]
- CLOST_1392: Penicillin-binding protein, transpeptidase precursor [K05515; EC 3.4.16.4]
